L-serine biosynthesis in Glomus cerebriforme

Class: Amino-acid biosynthesis. Proteins placed by automatic annotation (unreviewed entries).

Sub-pathway: L-serine from 3-phospho-D-glycerate
Step 2 of 3: phosphoserine transaminase (EC 2.6.1.52). Genes: C1645_753197 (A0A397TKT3)
  O-phospho-L-serine + 2-oxoglutarate = 3-phosphooxypyruvate + L-glutamate [RHEA:14329]
  4-(phosphooxy)-L-threonine + 2-oxoglutarate = (R)-3-hydroxy-2-oxo-4-phosphooxybutanoate + L-glutamate [RHEA:16573]

Not placed at a step:
Other members. Genes: C1645_814685 (A0A397TPR0)
